Pathway: Thiamine metabolism - Paenibacillus dendritiformis
KEGG pathway pdy00730
Organism: Paenibacillus dendritiformis (Prokaryotes > Bacteria > Bacilli > Paenibacillus)
The steps and any description are KEGG's general ones. This genome's genes are matched to them by orthology.
Only part of this genome's gene assignments is listed here.
Class: Metabolism > Metabolism of cofactors and vitamins

## Thiamine salvage pathway, HMP/HET => TMP (module M00899, complete in this genome)
(1) 5-(2-Hydroxyethyl)-4-methylthiazole => 4-Methyl-5-(2-phosphooxyethyl)thiazole. ATP + 5-(2-Hydroxyethyl)-4-methylthiazole <=> ADP + 4-Methyl-5-(2-phosphooxyethyl)thiazole (R04448, EC 2.7.1.50). Catalysed by hydroxyethylthiazole kinase: thiM (QJQ58_25185).
(2) New starting compound: 4-Amino-5-hydroxymethyl-2-methylpyrimidine => 4-Amino-2-methyl-5-(phosphooxymethyl)pyrimidine. ATP + 4-Amino-5-hydroxymethyl-2-methylpyrimidine <=> ADP + 4-Amino-2-methyl-5-(phosphooxymethyl)pyrimidine (R03471, EC 2.7.1.49). Catalysed by hydroxymethylpyrimidine/phosphomethylpyrimidine kinase: thiD (QJQ58_25190).
(3) 4-Amino-2-methyl-5-(phosphooxymethyl)pyrimidine => 4-Amino-5-hydroxymethyl-2-methylpyrimidine diphosphate. ATP + 4-Amino-2-methyl-5-(phosphooxymethyl)pyrimidine <=> ADP + 4-Amino-5-hydroxymethyl-2-methylpyrimidine diphosphate (R04509, EC 2.7.4.7). Catalysed by hydroxymethylpyrimidine/phosphomethylpyrimidine kinase: thiD.
(4) 4-Amino-5-hydroxymethyl-2-methylpyrimidine diphosphate + 4-Methyl-5-(2-phosphooxyethyl)thiazole => Thiamin monophosphate. 4-Amino-5-hydroxymethyl-2-methylpyrimidine diphosphate + 4-Methyl-5-(2-phosphooxyethyl)thiazole <=> Diphosphate + Thiamin monophosphate (R03223, EC 2.5.1.3). Catalysed by thiamine-phosphate pyrophosphorylase: thiE (QJQ58_25195).

## Further reactions
  Adenylyl-[sulfur-carrier protein] => Thiocarboxy-[sulfur-carrier protein]. [Enzyme]-S-sulfanylcysteine + Adenylyl-[sulfur-carrier protein] + Reduced acceptor <=> AMP + Thiocarboxy-[sulfur-carrier protein] + [Enzyme]-cysteine + Acceptor (R07461, EC 2.8.1.4). Catalysed by tRNA uracil 4-sulfurtransferase: thiI (QJQ58_12845).
  4-Amino-5-hydroxymethyl-2-methylpyrimidine diphosphate + 2-(2-Carboxy-4-methylthiazol-5-yl)ethyl phosphate => Thiamin monophosphate. 4-Amino-5-hydroxymethyl-2-methylpyrimidine diphosphate + 2-(2-Carboxy-4-methylthiazol-5-yl)ethyl phosphate <=> Thiamin monophosphate + Diphosphate + CO2 (R10712, EC 2.5.1.3). Catalysed by thiamine-phosphate pyrophosphorylase: thiE.
  Thiamin monophosphate => Thiamine. Thiamin monophosphate + H2O <=> Thiamine + Orthophosphate (R02135, EC 3.1.3.1, 3.1.3.100). Catalysed by alkaline phosphatase: QJQ58_05570, QJQ58_11870; ribosome biogenesis GTPase / thiamine phosphate phosphatase: rsgA (QJQ58_12160), rsgA (QJQ58_26045), rsgA (QJQ58_26930), rsgA (QJQ58_28700).
  Thiamine => Thiamin diphosphate. ATP + Thiamine <=> AMP + Thiamin diphosphate (R00619, EC 2.7.6.2). Catalysed by thiamine pyrophosphokinase: QJQ58_04980.
  Thiamin diphosphate => Thiamin monophosphate. Thiamin diphosphate + H2O <=> Thiamin monophosphate + Orthophosphate (R00615, EC 3.6.1.15, 3.6.1.-). Catalysed by nucleoside-triphosphatase: QJQ58_09420; ribosome biogenesis GTPase / thiamine phosphate phosphatase: rsgA.
  Thiamin diphosphate => Thiamin triphosphate. Thiamin diphosphate + ADP <=> Thiamin triphosphate + AMP (R11319, EC 2.7.4.3). Catalysed by adenylate kinase: QJQ58_25730.
  Thiamine => 4-Amino-5-hydroxymethyl-2-methylpyrimidine + 5-(2-Hydroxyethyl)-4-methylthiazole. Thiamine + H2O <=> 4-Amino-5-hydroxymethyl-2-methylpyrimidine + 5-(2-Hydroxyethyl)-4-methylthiazole + H+ (R02133, EC 3.5.99.2). Catalysed by thiaminase (transcriptional activator TenA): tenA (QJQ58_21990).
  Thiamine => 5-(2-Hydroxyethyl)-4-methylthiazole. Thiamine + Pyridine <=> Heteropyrithiamine + 5-(2-Hydroxyethyl)-4-methylthiazole (R02863, EC 2.5.1.2). Catalysed by thiamine pyridinylase: bcmE (QJQ58_25220).
  4-Amino-5-aminomethyl-2-methylpyrimidine => 4-Amino-5-hydroxymethyl-2-methylpyrimidine. 4-Amino-5-aminomethyl-2-methylpyrimidine + H2O <=> 4-Amino-5-hydroxymethyl-2-methylpyrimidine + Ammonia (R09993, EC 3.5.99.2). Catalysed by thiaminase (transcriptional activator TenA): tenA.
  D-Glyceraldehyde 3-phosphate + Pyruvate => 1-Deoxy-D-xylulose 5-phosphate. Pyruvate + D-Glyceraldehyde 3-phosphate <=> 1-Deoxy-D-xylulose 5-phosphate + CO2 (R05636, EC 2.2.1.7). Catalysed by 1-deoxy-D-xylulose-5-phosphate synthase: dxs (QJQ58_03670).
  [Enzyme]-cysteine + L-Cysteine => [Enzyme]-S-sulfanylcysteine. [Enzyme]-cysteine + L-Cysteine <=> [Enzyme]-S-sulfanylcysteine + L-Alanine (R07460, EC 2.8.1.7). Catalysed by cysteine desulfurase: QJQ58_12850, QJQ58_14085.

## Modules complete in this genome
  Thiamine salvage pathway, HMP/HET => TMP (M00899)
